Adenosylcobalamin biosynthesis in Pseudomonas flexibilis

Class: Cofactor biosynthesis. Proteins placed by automatic annotation (unreviewed entries).

Sub-pathway: precorrin-2 from uroporphyrinogen III
Step 1 of 1: uroporphyrinogen-III C-methyltransferase (EC 2.1.1.107); precorrin-2 dehydrogenase (EC 1.3.1.76); sirohydrochlorin ferrochelatase (EC 4.99.1.4). Genes: cysG (PT85_16305, A0A0B2D738)
  uroporphyrinogen III + 2 S-adenosyl-L-methionine = precorrin-2 + 2 S-adenosyl-L-homocysteine + H(+) [RHEA:32459]
  precorrin-2 + NAD(+) = sirohydrochlorin + NADH + 2 H(+) [RHEA:15613]
  siroheme + 2 H(+) = sirohydrochlorin + Fe(2+) [RHEA:24360]

Sub-pathway: cob(II)yrinate a,c-diamide from precorrin-2 (aerobic route)
Step 9 of 10: hydrogenobyrinic acid a,c-diamide synthase (glutamine-hydrolyzing) (EC 6.3.5.9). Genes: cobB (PT85_00910, A0A0B3BNX8)
  hydrogenobyrinate + 2 L-glutamine + 2 ATP + 2 H2O = hydrogenobyrinate a,c-diamide + 2 L-glutamate + 2 ADP + 2 phosphate + 2 H(+) [RHEA:12544]

Sub-pathway: adenosylcobalamin from cob(II)yrinate a,c-diamide
Step 2 of 7: corrinoid adenosyltransferase (EC 2.5.1.17). Genes: PT85_08735 (A0A0B3BVK7)
  2 cob(II)yrinate a,c diamide + reduced [electron-transfer flavoprotein] + 2 ATP = 2 adenosylcob(III)yrinate a,c-diamide + 2 triphosphate + oxidized [electron-transfer flavoprotein] + 3 H(+) [RHEA:11528]
  2 cob(II)alamin + reduced [electron-transfer flavoprotein] + 2 ATP = 2 adenosylcob(III)alamin + 2 triphosphate + oxidized [electron-transfer flavoprotein] + 3 H(+) [RHEA:28671]
Step 2 of 7: corrinoid adenosyltransferase (EC 2.5.1.17). Genes: PT85_00905 (A0A0B3C036)
  2 cob(II)alamin + reduced [electron-transfer flavoprotein] + 2 ATP = 2 adenosylcob(III)alamin + 2 triphosphate + oxidized [electron-transfer flavoprotein] + 3 H(+) [RHEA:28671]
  2 cob(II)yrinate a,c diamide + reduced [electron-transfer flavoprotein] + 2 ATP = 2 adenosylcob(III)yrinate a,c-diamide + 2 triphosphate + oxidized [electron-transfer flavoprotein] + 3 H(+) [RHEA:11528]
Step 5 of 7: adenosylcobinamide-phosphate guanylyltransferase (EC 2.7.7.62); adenosylcobinamide kinase (EC 2.7.1.156). Genes: PT85_00930 (A0A0B2D7Q9)
  adenosylcob(III)inamide phosphate + GTP + H(+) = adenosylcob(III)inamide-GDP + diphosphate [RHEA:22712]
  adenosylcob(III)inamide + GTP = adenosylcob(III)inamide phosphate + GDP + H(+) [RHEA:15765]
  adenosylcob(III)inamide + ATP = adenosylcob(III)inamide phosphate + ADP + H(+) [RHEA:15769]
Step 7 of 7: adenosylcobinamide-GDP ribazoletransferase (EC 2.7.8.26). Genes: cobS (PT85_17010, A0A0B3BVV0)
  alpha-ribazole + adenosylcob(III)inamide-GDP = adenosylcob(III)alamin + GMP + H(+) [RHEA:16049]
  alpha-ribazole 5'-phosphate + adenosylcob(III)inamide-GDP = adenosylcob(III)alamin 5'-phosphate + GMP + H(+) [RHEA:23560]

Not placed at a step:
Member: threonine-phosphate decarboxylase (EC 4.1.1.81). Genes: PT85_00920 (A0A0B3BU74)
  O-phospho-L-threonine + H(+) = (R)-1-aminopropan-2-yl phosphate + CO2 [RHEA:11492]
Other members. Genes: cobQ (PT85_00925, A0A0B3BYR4), cobD (PT85_00915, A0A0B3BZR9)
